Organism: alpha proteobacterium HIMB5, genome GCA_000299095.1 (Alphaproteobacteria); 2 of 7 orthologous groups of one pathway present.

- SsuD, Pyrimidine monooxygenase RutA (COG2141; EC 1.14.99.46): HIMB5_00009840 (AFS47736.1, 388 aa)
- RidA, Enamine deaminase RidA (COG0251; EC 3.5.99.10): HIMB5_00007400 (AFS47497.1, 153 aa)
Not found in this genome: PncA (COG1335), NfnB (COG0778), YdfG (COG4221), RutF (COG1853), UraA (COG2233)

Pathway or system: Pyrimidine degradation.
